Selenocysteinyl-tRNA(Sec) biosynthesis in Streptomyces rubrolavendulae

Class: Aminoacyl-tRNA biosynthesis. Proteins placed by automatic annotation (unreviewed entries).

Sub-pathway: L-seryl-tRNA(Sec) from L-serine and tRNA(Sec)
Step 1 of 1: serine--tRNA ligase (EC 6.1.1.11). Genes: serS (A4G23_02803, A0A1D8G3D4)
  tRNA(Sec) + L-serine + ATP = L-seryl-tRNA(Sec) + AMP + diphosphate + H(+) [RHEA:42580]
  tRNA(Ser) + L-serine + ATP = L-seryl-tRNA(Ser) + AMP + diphosphate + H(+) [RHEA:12292]
